Organism: Rhodoblastus SSC7, genome GCA_013693735.1 (Alphaproteobacteria); 4 of 37 orthologous groups of one pathway present.

- MltE, Lytic murein transglycosylase or regulatory protein (may contain LysM/invasin domain), includes type III secretion system proteins IagB/IpgF/YsaH (COG0741): HZY79_03495 (QLP96647.1, 200 aa), HZY79_06945 (QLP98753.1, 231 aa), HZY79_14145 (QLP98280.1, 648 aa)
- SctN, Flagellar biosynthesis/Type III secretion system ATPase FliI/YscN/InvC/EscN, SctN family (COG1157): HZY79_03325 (QLP96618.1, 446 aa)
- SctQ, Flagellar biosynthesis/Type III secretion system protein FliN/YscQ/SpaO/HrcQ, SctQ family (COG1886): HZY79_03345 (QLP96621.1, 189 aa)
- YopM, Type III secretion system effector YopM, contains leucine-rich repeats (COG4886): HZY79_08060 (QLP97357.1, 461 aa), HZY79_12235 (QLP97986.1, 238 aa)
Not found in this genome: FlgN (COG3418), LcrH (COG6021), LcrQ (COG6030), SctA (COG6009), SctB (COG6010), SctD (COG6011), SctE (COG5613), SctF (COG6012), SctG (COG3126), SctI (COG6013), SctJ (COG4669), SctK (COG6014), SctL (COG1317), SctO (COG6015), SctP (COG6016), SctR (COG4790), SctS (COG4794), SctT (COG4791), SctU (COG4792), SctV (COG4789), SctW (COG6017), SycN (COG6023), TyeA (COG6024), YlqH (COG2257), YopE (COG6025), YopH (COG5599), YopP (COG6026), YopR (COG6028), YopT (COG6029), YscB (COG6020), YscE (COG6019), YscG (COG6018), YscX (COG6022)

Pathway or system: Type III secretion system.
